Protein biosynthesis > organelle machinery > translation initiation > methionyl-tRNA formyltransferase
Musa acuminata, MapMan bin assignment (PLAZA 5.0)

Identifier: 17.7.3.1
Parent bin: Protein biosynthesis > organelle machinery > translation initiation

Genes assigned to this bin (1):
- Ma11_g11110
